Heme A biosynthesis in Reyranella soli

Class: Porphyrin-containing compound metabolism. Proteins placed by automatic annotation (unreviewed entries).

Sub-pathway: heme A from heme O
Step 1 of 1: heme a synthase (EC 1.17.99.9). Genes: ctaA (RSO01_56600, A0A512NHR2)
  Fe(II)-heme o + 2 A + H2O = Fe(II)-heme a + 2 AH2 [RHEA:63388]
